Protein homeostasis > ubiquitin-proteasome system > ubiquitin-fold protein conjugation > SUMO conjugation (sumoylation)
Dioscorea dumetorum, MapMan bin assignment (PLAZA 5.0)

Identifier: 19.2.2.2
Parent bin: Protein homeostasis > ubiquitin-proteasome system > ubiquitin-fold protein conjugation
Child terms with annotated genes: Protein homeostasis > ubiquitin-proteasome system > ubiquitin-fold protein conjugation > SUMO conjugation (sumoylation) > ubiquitin-fold protein (SUMO) (2); Protein homeostasis > ubiquitin-proteasome system > ubiquitin-fold protein conjugation > SUMO conjugation (sumoylation) > SUMO activating E1 heterodimer (4); Protein homeostasis > ubiquitin-proteasome system > ubiquitin-fold protein conjugation > SUMO conjugation (sumoylation) > SUMO conjugation E2 enzyme (SCE1) (5); Protein homeostasis > ubiquitin-proteasome system > ubiquitin-fold protein conjugation > SUMO conjugation (sumoylation) > SUMO E3 ligase activities (3); Protein homeostasis > ubiquitin-proteasome system > ubiquitin-fold protein conjugation > SUMO conjugation (sumoylation) > SUMO chain-forming-ligase E4 enzyme (PIAL) (2)

Protein homeostasis > ubiquitin-proteasome system > ubiquitin-fold protein conjugation > SUMO conjugation (sumoylation) > ubiquitin-fold protein (SUMO) (2):
DDU469G0111, DDU613G0722

Protein homeostasis > ubiquitin-proteasome system > ubiquitin-fold protein conjugation > SUMO conjugation (sumoylation) > SUMO activating E1 heterodimer (4):
DDU009G0025, DDU256G0665, DDU537G0014, DDU738G0011

Protein homeostasis > ubiquitin-proteasome system > ubiquitin-fold protein conjugation > SUMO conjugation (sumoylation) > SUMO conjugation E2 enzyme (SCE1) (5):
DDU002G0003, DDU681G0059, DDU735G0011, DDU744G0015, DDU500G0280

Protein homeostasis > ubiquitin-proteasome system > ubiquitin-fold protein conjugation > SUMO conjugation (sumoylation) > SUMO E3 ligase activities (3):
DDU256G0641, DDU314G0259, DDU059G0183

Protein homeostasis > ubiquitin-proteasome system > ubiquitin-fold protein conjugation > SUMO conjugation (sumoylation) > SUMO chain-forming-ligase E4 enzyme (PIAL) (2):
- DDU512G0177
- DDU613G0319
